A KEGG organism pathway
Organism: Campylobacter lanienae (Prokaryotes > Bacteria > Campylobacterota > Campylobacter)
Derived from the reference map by orthology, which does not show that the pathway is active here.

## Reaction sequence 1
1. L-Serine => O-Acetyl-L-serine. L-Serine + Acetyl-CoA <=> O-Acetyl-L-serine + CoA (R00586, EC 2.3.1.30). Catalysed by serine O-acetyltransferase: cysE (CLAN_0683).
2. O-Acetyl-L-serine + Hydrogen sulfide => L-Cysteine. O-Acetyl-L-serine + Hydrogen sulfide <=> L-Cysteine + Acetate (R00897, EC 2.5.1.47). Catalysed by cysteine synthase: cysK (CLAN_0772).

## Further reactions
  Sulfate <=> Adenylyl sulfate. ATP + Sulfate <=> Diphosphate + Adenylyl sulfate (R00529, EC 2.7.7.4). Catalysed by sulfate adenylyltransferase: sat (CLAN_1605).
  Sulfite <=> Hydrogen sulfide. Hydrogen sulfide + 3 NADP+ + 3 H2O <=> Sulfite + 3 NADPH + 3 H+ (R00858, EC 1.8.1.2). Catalysed by sulfite reductase (NADPH) flavoprotein alpha-component: CLAN_1583.
  3'-Phosphoadenylyl sulfate => Adenylyl sulfate. 3'-Phosphoadenylyl sulfate + H2O <=> Adenylyl sulfate + Orthophosphate (R00508, EC 3.1.3.7). Catalysed by 3'(2'), 5'-bisphosphate nucleotidase: cysQ (CLAN_0044).
  Hydrogen sulfide => Polysulfide. n Hydrogen sulfide + n Quinone <=> Polysulfide + n Hydroquinone (R10152, EC 1.8.5.4). Catalysed by sulfide:quinone oxidoreductase: CLAN_0532.
  L-Homoserine => O-Succinyl-L-homoserine. Succinyl-CoA + L-Homoserine <=> CoA + O-Succinyl-L-homoserine (R01777, EC 2.3.1.46). Catalysed by homoserine O-acetyltransferase/O-succinyltransferase: metX (CLAN_1071).

The pathway described above: Sulfur metabolism - Campylobacter lanienae
KEGG pathway clx00920
Class: Metabolism > Energy metabolism

## Modules complete in this genome
  Cysteine biosynthesis, serine => cysteine (M00021)
